Salicylic acid signaling

Organism: Corchorus capsularis
Source: Plant Reactome R-CCP-6788019

Inferred computationally, by protein orthology, from the curated rice pathway; names of forms and residue numbers follow that pathway's proteins.

Parent pathway: Hormone signaling, transport, and metabolism

Steps (the source gives no order; links and order are inferred where one step's product is used by another):

1. NPR1/NH1 activated by SA and Cu2+
Inputs: Cu2+ + ST + CCACVL1_20653
Outputs: activated NPR1/NH1
Location: cytosol
Where:
  ST = salicylate
  activated NPR1/NH1 = complex of Cu2+, ST, CCACVL1_20653
Followed by: step 2

2. Nuclear uptake of activated NPR1/NH1
Inputs: activated NPR1/NH1 [cytosol]
Outputs: activated NPR1/NH1 [nucleoplasm]
Followed by: step 3

3. TGA2/4 like binds activated NPR1/NH1
Inputs: activated NPR1/NH1 + TGA2/4 like
Outputs: TGA/activated NPR1
Location: nucleoplasm
Where:
  TGA2/4 like = any of CCACVL1_03429, CCACVL1_30962
  TGA/activated NPR1 = complex of activated NPR1/NH1, TGA2/4 like

4. Cu2+ Salicylic acid activate NPR3/NPR4
Inputs: Homologues of OsNH3/OsNH2/NPR3/NPR4 Like (OS01G0767900) + Cu2+ + ST
Outputs: activated NPR3/NPR4
Location: cytosol
Where:
  Homologues of OsNH3/OsNH2/NPR3/NPR4 Like (OS01G0767900) = any of CCACVL1_02364, CCACVL1_18910
  activated NPR3/NPR4 = complex of Cu2+, ST, Homologues of OsNH3/OsNH2/NPR3/NPR4 Like (OS01G0767900)
Followed by: step 5

5. Proteasomal degradation of OsNH1/NPR1 like
Inputs: CCACVL1_20653
Location: cytosol
Activated by: activated NPR3/NPR4

6. Nuclear uptake of EDs1/PAD4 complex
Inputs: EDS1/PAD4 complex [cytosol]
Outputs: EDS1/PAD4 complex [nucleoplasm]
Where:
  EDS1/PAD4 complex = complex of CCACVL1_07665, Ghost homologue of PAD4/EDS1 (Os09g0392100)
Followed by: step 7

7. Transcription of ICS1(Os09g0361500)
Outputs: CCACVL1_30739
Location: nucleoplasm
Activated by: activated CaM/CBP60g/SARD1 complex | EDS1/PAD4 complex | CPK5/Ca2+/WRKY complex
Negative regulators: activated CaM/CBP60a complex
Where:
  activated CaM/CBP60g/SARD1 complex = complex of Homologues of Os02g0177800, CCACVL1_29608, CaM/Ca2+
  Homologues of Os02g0177800 = any of CCACVL1_15576, CCACVL1_07088
  CaM/Ca2+ = complex of Ca2+, Ghost homologue of CaM
  activated CaM/CBP60a complex = complex of CCACVL1_14988, CaM/Ca2+
  CPK5/Ca2+/WRKY complex = complex of CPK5/Ca2+ complex, Homologues of Os06g0649000
  CPK5/Ca2+ complex = complex of Homologues of OS02G0685900, Ca2+
  Homologues of OS02G0685900 = any of CCACVL1_30625, CCACVL1_01767, CCACVL1_01788, CCACVL1_03973
  Homologues of Os06g0649000 = any of CCACVL1_23406, CCACVL1_10036

8. Transcription of WRKY42
Outputs: CCACVL1_09777
Location: nucleoplasm

9. Transcription of WRKY62
Outputs: CCACVL1_23407
Location: nucleoplasm
Activated by: Phosphorylated WRKY 45

10. Transcription of WRKY 76
Outputs: CCACVL1_23407
Location: nucleoplasm

11. SA binds and activates OsMPK6
Inputs: ST + CCACVL1_13567
Outputs: activated MPK6
Location: cytosol
Where:
  activated MPK6 = complex of ST, CCACVL1_13567

12. Homologous recombination DNA repair (BRCA2A like)
Inputs: CCACVL1_10522 + DNA breakage
Outputs: Homologous recombination/ DNA repair
Location: nucleoplasm

13. Homologous recombiantion DNA repair (RAD51)
Inputs: CCACVL1_20798 + DNA breakage
Outputs: Homologous recombination/ DNA repair
Location: nucleoplasm
Activated by: salicylate

Genes (22): CCACVL1_01767, CCACVL1_01788, CCACVL1_02364, CCACVL1_03429, CCACVL1_03973, CCACVL1_07088, CCACVL1_07665, CCACVL1_09777, CCACVL1_10036, CCACVL1_10522, CCACVL1_13567, CCACVL1_14988, CCACVL1_15576, CCACVL1_18910, CCACVL1_20653, CCACVL1_20798, CCACVL1_23406, CCACVL1_23407, CCACVL1_29608, CCACVL1_30625, CCACVL1_30739, CCACVL1_30962